# Antifolate resistance - Myotis daubentonii (Daubenton's bat)
KEGG pathway mdt01523
Organism: Myotis daubentonii (Daubenton's bat) (Eukaryotes > Animals > Mammals > Chiroptera)
The steps and any description are KEGG's general ones. This genome's genes are matched to them by orthology.
Class: Human Diseases > Drug resistance: antineoplastic

[Interactions and regulation (reference wiring, genes placed by orthology)]
  Key: -> activation, -| inhibition, => induced expression, =| repressed expression, --- binding, -+- dissociation, ..> indirect effect, -/- lost interaction, ... state change.
  BGC 945 -| TYMS
  Plevitrexed (INN) -| TYMS
  Talotrexin ammonium (USAN) -| DHFR
  Trimetrexate (USAN/INN) -| DHFR
  CHUK/IKBKB/IKBKG -> NFKB1/RELA (indirect effect)
  NFKB1/RELA => TNF; IL1B; IL6

[Genes]
  DHFR (132233470): dihydrofolate reductase [K00287; EC 1.5.1.3]
  MTR (132222524): 5-methyltetrahydrofolate--homocysteine methyltransferase [K00548; EC 2.1.1.13]
  TYMS (132239745): thymidylate synthase [K00560; EC 2.1.1.45]
  SHMT1 (132217928): glycine hydroxymethyltransferase [K00600; EC 2.1.2.1]
  SHMT2 (132227797): glycine hydroxymethyltransferase [K00600; EC 2.1.2.1]
  ATIC (132238199): phosphoribosylaminoimidazolecarboxamide formyltransferase / IMP cyclohydrolase [K00602; EC 2.1.2.3, 3.5.4.10]
  GGH (132220149): gamma-glutamyl hydrolase [K01307; EC 3.4.19.9]
  FPGS (132212412): folylpolyglutamate synthase [K01930; EC 6.3.2.17]
  NFKB1 (132215694): nuclear factor NF-kappa-B p105 subunit isoform X1 [K02580]
  TNF (132236583): tumor necrosis factor [K03156]
  CHUK (132214229): inhibitor of nuclear factor kappa-B kinase subunit alpha isoform X1 [K04467; EC 2.7.11.10]
  IL1B (132213110): interleukin-1 beta [K04519]
  RELA (132241412): transcription factor p65 isoform X1 [K04735]
  IL6 (132243029): interleukin-6 [K05405]
  ABCC1 (132233119): ATP-binding cassette, subfamily C (CFTR/MRP), member 1 [K05665; EC 7.6.2.3]
  ABCC2 (132214225): ATP-binding cassette, subfamily C (CFTR/MRP), member 2 [K05666]
  ABCC3 (132218818): ATP-binding cassette, subfamily C (CFTR/MRP), member 3 [K05667]
  ABCC5 (132230163): ATP-binding cassette, subfamily C (CFTR/MRP), member 5 [K05668]
  ABCC4 (132228488): ATP-binding cassette, subfamily C (CFTR/MRP), member 4 [K05673]
  IKBKB (132228611): inhibitor of nuclear factor kappa-B kinase subunit beta isoform X1 [K07209; EC 2.7.11.10]
  IKBKG (132224109): NF-kappa-B essential modulator isoform X1 [K07210]
  GART (132229843): phosphoribosylamine--glycine ligase / phosphoribosylglycinamide formyltransferase / phosphoribosylformylglycinamidine cyclo-ligase [K11787; EC 6.3.4.13, 2.1.2.2, 6.3.3.1]
  SLC19A1 (132229979): solute carrier family 19 (folate transporter), member 1 [K14609]
  132212655: MFS transporter, PCFT/HCP family, solute carrier family 46 (folate transporter), member 1 [K14613]
  SLC46A1 (132218316): MFS transporter, PCFT/HCP family, solute carrier family 46 (folate transporter), member 1 [K14613]
  MTHFR (132231678): methylenetetrahydrofolate reductase (NADPH) [K25004; EC 1.5.1.53]
